Tetrahydrofolate interconversion in Acetomicrobium hydrogeniformans ATCC BAA-1850

Class: One-carbon metabolism. Proteins placed by automatic annotation (unreviewed entries).

Member: D-alanine 2-hydroxymethyltransferase (EC 2.1.2.7). Genes: mshmt (HMPREF1705_03680, A0A0T5XDE7)
  (6R)-5,10-methylene-5,6,7,8-tetrahydrofolate + D-alanine + H2O = 2-methylserine + (6S)-5,6,7,8-tetrahydrofolate [RHEA:10064]
Member: glycine hydroxymethyltransferase (EC 2.1.2.1). Genes: glyA (HMPREF1705_03573, A0A0T5X879)
  (6R)-5,10-methylene-5,6,7,8-tetrahydrofolate + glycine + H2O = (6S)-5,6,7,8-tetrahydrofolate + L-serine [RHEA:15481]
Member: methylenetetrahydrofolate reductase (NADH) (EC 1.5.1.54); methylenetetrahydrofolate reductase [NAD(P)H] (EC 1.5.1.20). Genes: HMPREF1705_02795 (A0A0T5XB11)
  (6S)-5-methyl-5,6,7,8-tetrahydrofolate + NAD(+) = (6R)-5,10-methylene-5,6,7,8-tetrahydrofolate + NADH + H(+) [RHEA:19821]
Member: formate--tetrahydrofolate ligase (EC 6.3.4.3). Genes: fhs (HMPREF1705_03239, A0A0T5XCD6), fhs (HMPREF1705_03682, A0A0T5XDG3)
  (6S)-5,6,7,8-tetrahydrofolate + formate + ATP = (6R)-10-formyltetrahydrofolate + ADP + phosphate [RHEA:20221]
